AGORA2 Clostridium baratii 796 15: Glycerophospholipid metabolism (part 1 of 2)
Organism: Clostridium baratii 796 15
175 reactions and 23 genes.

reaction | equation | compartment | EC | gene rule | PMID
13PPDHr: 1,3-propanediol dehydrogenase, reversible | 3-Hydroxypropanal + proton + Nicotinamide adenine dinucleotide - reduced <-> Propane-1,3-diol + Nicotinamide adenine dinucleotide | cytosol | 1.1.1.202 | A1M12_RS14575 | -
AIHPDCOATA: 14-methyl-hexa-decanoyl-ACP[acyl-carrier-protein] transferase | 14-methyl-hexa-decanoyl-ACP + Coenzyme A <-> acyl carrier protein + fa12coa,Anteiso-C17:0 CoA Anteisoheptadecanoyl-CoA | cytosol | 2.3.1.180 | A1M12_RS07540 or A1M12_RS10100 | -
2MBCOATA: 2-methylbutanoyl-CoA[acyl-carrier-protein] transferase | 2-methylbutanoyl-CoA(4-) + acyl carrier protein <-> 2-methylbutanoyl-ACP,2-methylbutyryl-ACP + Coenzyme A | cytosol | 2.3.1.180 | A1M12_RS10100 or A1M12_RS07540 | -
AIPDCOATA: 12-methyl-tetra-decanoyl-ACP[acyl-carrier-protein] transferase | 12-methyl-tetra-decanoyl-ACP + Coenzyme A <-> acyl carrier protein + fa4coa,Anteiso-C15:0 CoA Anteisopentadecanoyl-CoA | cytosol | 2.3.1.180 | A1M12_RS10100 or A1M12_RS07540 | -
IBCOATA: 2-methylpropionyl-CoA[acyl-carrier-protein] transferase | acyl carrier protein + isobutyryl-CoA(4-) <-> 2-methylpropionyl-ACP,isobutyryl-ACP + Coenzyme A | cytosol | 2.3.1.180 | A1M12_RS07540 or A1M12_RS10100 | -
IHDCOATA: 14-methyl-pentadecanoyl-ACP[acyl-carrier-protein] transferase | 14-methyl-pentadecanoyl-ACP + Coenzyme A <-> acyl carrier protein + fa6coa,Iso-C16:0 CoA Isohexadecanoyl-CoA | cytosol | 2.3.1.180 | A1M12_RS07540 or A1M12_RS10100 | -
IHPDCOATA: 15-methyl-hexa-decanoyl-ACP[acyl-carrier-protein] transferase | 15-methyl-hexa-decanoyl-ACP + Coenzyme A <-> acyl carrier protein + fa11coa, Iso-C17:0 CoA Isoheptadecanoyl-CoA | cytosol | 2.3.1.180 | A1M12_RS10100 or A1M12_RS07540 | -
IPDCOATA: 13-methyl-tetra-decanoyl-ACP[acyl-carrier-protein] transferase | 13-methyl-tetra-decanoyl-ACP + Coenzyme A <-> acyl carrier protein + fa3coa,Iso-C15:0 CoA Isopentadecanoyl-CoA | cytosol | 2.3.1.180 | A1M12_RS07540 or A1M12_RS10100 | -
ITDCOATA: 12-methyl-tridecanoyl-ACP[acyl-carrier-protein] transferase | 12-methyl-tridecanoyl-ACP + Coenzyme A <-> acyl carrier protein + fa1coa,Iso-C14:0 CoA Isotetradecanoyl-CoA | cytosol | 2.3.1.180 | A1M12_RS07540 or A1M12_RS10100 | -
IVCOATA: 3-methylbutanoyl-CoA[acyl-carrier-protein] transferase | acyl carrier protein + Isovaleryl-CoA <-> 3-methylbutanoyl-ACP,isovaleryl-ACP + Coenzyme A | cytosol | 2.3.1.180 | A1M12_RS10100 or A1M12_RS07540 | -
PMTCOATA: hexadecanoyl-ACP[acyl-carrier-protein] transferase | Coenzyme A + Palmitoyl-ACP (n-C16:0ACP) <-> acyl carrier protein + Palmitoyl-CoA (n-C16:0CoA) | cytosol | 2.3.1.180 | A1M12_RS07540 or A1M12_RS10100 | -
STCOATA: stearyl-ACP[acyl-carrier-protein] transferase | Coenzyme A + Octadecanoyl-ACP (n-C18:0ACP) <-> acyl carrier protein + Stearoyl-CoA (n-C18:0CoA) | cytosol | 2.3.1.180 | A1M12_RS07540 or A1M12_RS10100 | -
TDCOATA: tetradecanoyl-ACP[acyl-carrier-protein] transferase | Coenzyme A + Myristoyl-ACP (n-C14:0ACP) <-> acyl carrier protein + Tetradecanoyl-CoA (n-C14:0CoA) | cytosol | 2.3.1.180 | A1M12_RS10100 or A1M12_RS07540 | -
ACOAAGPAT140: myristoyl-1-acylglycerol-3-phosphate O-acyltransferase | 1-tetradecanoyl-sn-glycerol 3-phosphate + Tetradecanoyl-CoA (n-C14:0CoA) -> Coenzyme A + 1,2-ditetradecanoyl-sn-glycerol 3-phosphate | cytosol | 2.3.1.51 | A1M12_RS01540 or A1M12_RS13420 or A1M12_RS11640 | -
DASYN140: CDP-diacylglycerol synthetase (n-C14:0) | CTP + proton + 1,2-ditetradecanoyl-sn-glycerol 3-phosphate -> CDP-1,2-ditetradecanoylglycerol + Diphosphate | cytosol | 2.7.7.41 | A1M12_RS08890 | -
PGSA140: Phosphatidylglycerol synthase (n-C14:0) | CDP-1,2-ditetradecanoylglycerol + Glycerol 3-phosphate -> CMP + proton + Phosphatidylglycerophosphate (ditetradecanoyl, n-C14:0) | cytosol | 2.7.8.5 | A1M12_RS08775 | -
PSSA140: Phosphatidylserine syntase (n-C14:0) | CDP-1,2-ditetradecanoylglycerol + L-serine -> CMP + proton + phosphatidylserine (ditetradecanoyl, n-C14:0) | cytosol | 2.7.8.8 | A1M12_RS13380 | -
PSD140: Phosphatidylserine decarboxylase (n-C14:0) | proton + phosphatidylserine (ditetradecanoyl, n-C14:0) -> Carbon dioxide + phosphatidylethanolamine (ditetradecanoyl, n-C14:0) | cytosol | 4.1.1.65 | A1M12_RS00785 | -
ACOAAGPAT180: stearoyl-1-acylglycerol-3-phosphate O-acyltransferase | 1-octadecanoyl-sn-glycerol 3-phosphate + Stearoyl-CoA (n-C18:0CoA) -> Coenzyme A + 1,2-dioctadecanoyl-sn-glycerol 3-phosphate | cytosol | 2.3.1.51 | A1M12_RS11640 or A1M12_RS13420 or A1M12_RS01540 | -
DASYN180: CDP-diacylglycerol synthetase (n-C18:0) | CTP + proton + 1,2-dioctadecanoyl-sn-glycerol 3-phosphate -> CDP-1,2-dioctadecanoylglycerol + Diphosphate | cytosol | 2.7.7.41 | A1M12_RS08890 | -
PGSA180: Phosphatidylglycerol synthase (n-C18:0) | CDP-1,2-dioctadecanoylglycerol + Glycerol 3-phosphate -> CMP + proton + Phosphatidylglycerophosphate (dioctadecanoyl, n-C18:0) | cytosol | 2.7.8.5 | A1M12_RS08775 | -
PGPP180: phosphatidylglycerol phosphate phosphatase (n-C18:0) | Water + Phosphatidylglycerophosphate (dioctadecanoyl, n-C18:0) -> Phosphatidylglycerol (dioctadecanoyl, n-C18:0) + hydrogenphosphate | cytosol | 3.1.3.27 | - | -
CLPNS180: stearoyl-cardiolipin synthase | 2 Phosphatidylglycerol (dioctadecanoyl, n-C18:0) <-> cardiolipin (tetraoctadecanoyl, n-C18:0) + Glycerol | cytosol | 2.7.8.- | A1M12_RS12020 or A1M12_RS13090 | -
CLPNS140: myristoyl-cardiolipin synthase | 2 Phosphatidylglycerol (ditetradecanoyl, n-C14:0) <-> cardiolipin (tetratetradecanoyl, n-C14:0) + Glycerol | cytosol | 2.7.8.- | A1M12_RS13090 or A1M12_RS12020 | -
CLPNS160: palmitoyl-cardiolipin synthase | 2 Phosphatidylglycerol (dihexadecanoyl, n-C16:0) <-> cardiolipin (tetrahexadecanoyl, n-C16:0) + Glycerol | cytosol | 2.7.8.- | A1M12_RS13090 or A1M12_RS12020 | -
CLPNSAI15: anteisopentadecanoyl-cardiolipin synthase | 2 Phosphatidylglycerol (12-methyl-tetradecanoyl, anteiso-C15) <-> cardiolipin (12-methyl-tetradecanoyl, anteiso-C15) + Glycerol | cytosol | 2.7.8.- | A1M12_RS13090 or A1M12_RS12020 | -
CLPNSAI17: anteisoheptadecanoyl-cardiolipin synthase | 2 Phosphatidylglycerol (14-methyl-hexadecanoyl, anteiso-C17) <-> cardiolipin (14-methyl-hexadecanoyl, anteiso-C17) + Glycerol | cytosol | 2.7.8.- | A1M12_RS12020 or A1M12_RS13090 | -
CLPNSI14: isotetradecanoyl-cardiolipin synthase | 2 Phosphatidylglycerol (12-methyltridecanoyl, iso-C14) <-> cardiolipin (12-methyl-tridecanoyl, iso-C14) + Glycerol | cytosol | 2.7.8.- | A1M12_RS13090 or A1M12_RS12020 | -
CLPNSI15: isopentadecanoyl-cardiolipin synthase | 2 Phosphatidylglycerol (13-methyltetradecanoyl, iso-C15) <-> cardiolipin (13-methyl-tetradecanoyl, iso-C15) + Glycerol | cytosol | 2.7.8.- | A1M12_RS12020 or A1M12_RS13090 | -
CLPNSI16: isohexadecanoyl-cardiolipin synthase | 2 Phosphatidylglycerol (14-methylpentadecanoyl, iso-C16) <-> cardiolipin (14-methyl-pentadecanoyl, iso-C16) + Glycerol | cytosol | 2.7.8.- | A1M12_RS12020 or A1M12_RS13090 | -
CLPNSI17: isoheptadecanoyl-cardiolipin synthase | 2 Phosphatidylglycerol (15-methyl-hexadecanoyl, iso-C17) <-> cardiolipin (15-methyl-hexadecanoyl, iso-C17) + Glycerol | cytosol | 2.7.8.- | A1M12_RS13090 or A1M12_RS12020 | -
GLYCDx: Glycerol dehydrogenase | Glycerol + Nicotinamide adenine dinucleotide -> glycerone + proton + Nicotinamide adenine dinucleotide - reduced | cytosol | 1.1.1.6 | A1M12_RS05780 | -
DHAK: dihydroxyacetone kinase | ATP + glycerone -> ADP + Dihydroxyacetone phosphate + proton | cytosol | 2.7.1.29 | A1M12_RS05785 | -
G3PD1: Glycerol-3-Phosphate Dehydrogenase (NAD) | Glycerol 3-phosphate + Nicotinamide adenine dinucleotide <-> Dihydroxyacetone phosphate + proton + Nicotinamide adenine dinucleotide - reduced | cytosol | 1.1.1.94 | A1M12_RS08085 | -
GLYK: Glycerol Kinase | ATP + Glycerol -> ADP + Glycerol 3-phosphate + proton | cytosol | 2.7.1.30 | A1M12_RS12315 | -
G3PAT120: glycerol-3-phosphate acyltransferase (C12:0) | Dodecanoyl-ACP (n-C12:0ACP) + Glycerol 3-phosphate -> 1-acyl-sn-glycerol 3-phosphate(2-) + acyl carrier protein | cytosol | 2.3.1.15 | A1M12_RS09015 and unknown gene | -
AGPAT120: 1-tetradecanoyl-sn-glycerol 3-phosphate O-acyltransferase (n-C12:0) | 1-acyl-sn-glycerol 3-phosphate(2-) + Dodecanoyl-ACP (n-C12:0ACP) -> acyl carrier protein + 1,2-didodecanoyl-sn-glycerol 3-phosphate | cytosol | 2.3.1.51 | A1M12_RS11640 or A1M12_RS01540 or A1M12_RS13420 | -
DASYN120: CDP-diacylglycerol synthetase (n-C12:0) | CTP + proton + 1,2-didodecanoyl-sn-glycerol 3-phosphate -> CDP-1,2-didodecanoylglycerol + Diphosphate | cytosol | 2.7.7.41 | A1M12_RS08890 | -
PGSA120: Phosphatidylglycerol synthase (n-C12:0) | CDP-1,2-didodecanoylglycerol + Glycerol 3-phosphate -> CMP + proton + Phosphatidylglycerophosphate (didodecanoyl, n-C12:0) | cytosol | 2.7.8.5 | A1M12_RS08775 | -
PSSA120: Phosphatidylserine syntase (n-C12:0) | CDP-1,2-didodecanoylglycerol + L-serine -> CMP + proton + phosphatidylserine (didodecanoyl, n-C12:0) | cytosol | 2.7.8.8 | A1M12_RS13380 | -
PSD120: Phosphatidylserine decarboxylase (n-C12:0) | proton + phosphatidylserine (didodecanoyl, n-C12:0) -> Carbon dioxide + phosphatidylethanolamine (didodecanoyl, n-C12:0) | cytosol | 4.1.1.65 | A1M12_RS00785 | -
LPLIPAL1A120: Lysophospholipase L1 (2-acylglycerophosphotidate, n-C12:0) | 1-acyl-sn-glycerol 3-phosphate(2-) + Water -> laurate + Glycerol 3-phosphate + proton | cytosol | 3.1.1.5 | A1M12_RS01795 or A1M12_RS07110 | -
G3PAT140: glycerol-3-phosphate acyltransferase (C14:0) | Glycerol 3-phosphate + Myristoyl-ACP (n-C14:0ACP) -> 1-tetradecanoyl-sn-glycerol 3-phosphate + acyl carrier protein | cytosol | 2.3.1.15 | unknown gene and A1M12_RS09015 | -
AGPAT140: 1-tetradecanoyl-sn-glycerol 3-phosphate O-acyltransferase (n-C14:0) | 1-tetradecanoyl-sn-glycerol 3-phosphate + Myristoyl-ACP (n-C14:0ACP) -> acyl carrier protein + 1,2-ditetradecanoyl-sn-glycerol 3-phosphate | cytosol | 2.3.1.51 | A1M12_RS13420 or A1M12_RS01540 or A1M12_RS11640 | -
LPLIPAL1A140: Lysophospholipase L1 (2-acylglycerophosphotidate, n-C14:0) | 1-tetradecanoyl-sn-glycerol 3-phosphate + Water -> Glycerol 3-phosphate + proton + tetradecanoate (n-C14:0) | cytosol | 3.1.1.5 | A1M12_RS01795 or A1M12_RS07110 | -
G3PAT141: glycerol-3-phosphate acyltransferase (C14:1) | Glycerol 3-phosphate + cis-tetradec-7-enoyl-[acyl-carrier protein] (n-C14:1) -> 1-tetradec-7-enoyl-sn-glycerol 3-phosphate + acyl carrier protein | cytosol | 2.3.1.15 | A1M12_RS09015 and unknown gene | -
AGPAT141: 1-tetradec-7-enoyl-sn-glycerol 3-phosphate O-acyltransferase (n-C14:1) | 1-tetradec-7-enoyl-sn-glycerol 3-phosphate + cis-tetradec-7-enoyl-[acyl-carrier protein] (n-C14:1) -> acyl carrier protein + 1,2-ditetradec-7-enoyl-sn-glycerol 3-phosphate | cytosol | 2.3.1.51 | A1M12_RS11640 or A1M12_RS13420 or A1M12_RS01540 | -
DASYN141: CDP-diacylglycerol synthetase (n-C14:1) | CTP + proton + 1,2-ditetradec-7-enoyl-sn-glycerol 3-phosphate -> CDP-1,2-ditetradec-7-enoylglycerol + Diphosphate | cytosol | 2.7.7.41 | A1M12_RS08890 | -
PGSA141: Phosphatidylglycerol synthase (n-C14:1) | CDP-1,2-ditetradec-7-enoylglycerol + Glycerol 3-phosphate -> CMP + proton + Phosphatidylglycerophosphate (ditetradec-7-enoyl, n-C14:1) | cytosol | 2.7.8.5 | A1M12_RS08775 | -
PSSA141: Phosphatidylserine syntase (n-C14:1) | CDP-1,2-ditetradec-7-enoylglycerol + L-serine -> CMP + proton + phosphatidylserine (ditetradec-7-enoyl, n-C14:1) | cytosol | 2.7.8.8 | A1M12_RS13380 | -
PSD141: Phosphatidylserine decarboxylase (n-C14:1) | proton + phosphatidylserine (ditetradec-7-enoyl, n-C14:1) -> Carbon dioxide + phosphatidylethanolamine (ditetradec-7-enoyl, n-C14:1) | cytosol | 4.1.1.65 | A1M12_RS00785 | -
LPLIPAL1A141: Lysophospholipase L1 (2-acylglycerophosphotidate, n-C14:1) | 1-tetradec-7-enoyl-sn-glycerol 3-phosphate + Water -> Glycerol 3-phosphate + proton + tetradecenoate (n-C14:1) | cytosol | 3.1.1.5 | A1M12_RS01795 or A1M12_RS07110 | -
G3PAT160: glycerol-3-phosphate acyltransferase (C16:0) | Glycerol 3-phosphate + Palmitoyl-ACP (n-C16:0ACP) -> 1-hexadecanoyl-sn-glycerol 3-phosphate + acyl carrier protein | cytosol | 2.3.1.15 | unknown gene and A1M12_RS09015 | -
ACOAAGPAT160: palmitoyl-1-acylglycerol-3-phosphate O-acyltransferase | 1-hexadecanoyl-sn-glycerol 3-phosphate + Palmitoyl-CoA (n-C16:0CoA) -> Coenzyme A + 1,2-dihexadecanoyl-sn-glycerol 3-phosphate | cytosol | 2.3.1.51 | A1M12_RS11640 or A1M12_RS01540 or A1M12_RS13420 | -
DASYN160: CDP-diacylglycerol synthetase (n-C16:0) | CTP + proton + 1,2-dihexadecanoyl-sn-glycerol 3-phosphate -> CDP-1,2-dihexadecanoylglycerol + Diphosphate | cytosol | 2.7.7.41 | A1M12_RS08890 | -
PGSA160: Phosphatidylglycerol synthase (n-C16:0) | CDP-1,2-dihexadecanoylglycerol + Glycerol 3-phosphate -> CMP + proton + Phosphatidylglycerophosphate (dihexadecanoyl, n-C16:0) | cytosol | 2.7.8.5 | A1M12_RS08775 | -
PSSA160: Phosphatidylserine syntase (n-C16:0) | CDP-1,2-dihexadecanoylglycerol + L-serine -> CMP + proton + phosphatidylserine (dihexadecanoyl, n-C16:0) | cytosol | 2.7.8.8 | A1M12_RS13380 | -
PSD160: Phosphatidylserine decarboxylase (n-C16:0) | proton + phosphatidylserine (dihexadecanoyl, n-C16:0) -> Carbon dioxide + phosphatidylethanolamine (dihexadecanoyl, n-C16:0) | cytosol | 4.1.1.65 | A1M12_RS00785 | -
AGPAT160: 1-hexadecanoyl-sn-glycerol 3-phosphate O-acyltransferase (n-C16:0) | 1-hexadecanoyl-sn-glycerol 3-phosphate + Palmitoyl-ACP (n-C16:0ACP) -> acyl carrier protein + 1,2-dihexadecanoyl-sn-glycerol 3-phosphate | cytosol | 2.3.1.51 | A1M12_RS13420 or A1M12_RS01540 or A1M12_RS11640 | -
LPLIPAL1A160: Lysophospholipase L1 (2-acylglycerophosphotidate, n-C16:0) | 1-hexadecanoyl-sn-glycerol 3-phosphate + Water -> Glycerol 3-phosphate + proton + Hexadecanoate (n-C16:0) | cytosol | 3.1.1.5 | A1M12_RS01795 or A1M12_RS07110 | -
G3PAT161: glycerol-3-phosphate acyltransferase (C16:1) | Glycerol 3-phosphate + cis-hexadec-9-enoyl-[acyl-carrier protein] (n-C16:1) -> 1-hexadec-9-enoyl-sn-glycerol 3-phosphate + acyl carrier protein | cytosol | 2.3.1.15 | unknown gene and A1M12_RS09015 | -
AGPAT161: 1-hexadec-7-enoyl-sn-glycerol 3-phosphate O-acyltransferase (n-C16:1) | 1-hexadec-9-enoyl-sn-glycerol 3-phosphate + cis-hexadec-9-enoyl-[acyl-carrier protein] (n-C16:1) -> acyl carrier protein + 1,2-dihexadec-9-enoyl-sn-glycerol 3-phosphate | cytosol | 2.3.1.51 | A1M12_RS01540 or A1M12_RS13420 or A1M12_RS11640 | -
DASYN161: CDP-diacylglycerol synthetase (n-C16:1) | CTP + proton + 1,2-dihexadec-9-enoyl-sn-glycerol 3-phosphate -> CDP-1,2-dihexadec-9-enoylglycerol + Diphosphate | cytosol | 2.7.7.41 | A1M12_RS08890 | -
PGSA161: Phosphatidylglycerol synthase (n-C16:1) | CDP-1,2-dihexadec-9-enoylglycerol + Glycerol 3-phosphate -> CMP + proton + Phosphatidylglycerophosphate (dihexadec-9-enoyl, n-C16:1) | cytosol | 2.7.8.5 | A1M12_RS08775 | -
PSSA161: Phosphatidylserine syntase (n-C16:1) | CDP-1,2-dihexadec-9-enoylglycerol + L-serine -> CMP + proton + phosphatidylserine (dihexadec-9-enoyl, n-C16:1) | cytosol | 2.7.8.8 | A1M12_RS13380 | -
PSD161: Phosphatidylserine decarboxylase (n-C16:1) | proton + phosphatidylserine (dihexadec-9-enoyl, n-C16:1) -> Carbon dioxide + phosphatidylethanolamine (dihexadec-9enoyl, n-C16:1) | cytosol | 4.1.1.65 | A1M12_RS00785 | -
LPLIPAL1A161: Lysophospholipase L1 (2-acylglycerophosphotidate, n-C16:1) | 1-hexadec-9-enoyl-sn-glycerol 3-phosphate + Water -> Glycerol 3-phosphate + proton + Hexadecenoate (n-C16:1) | cytosol | 3.1.1.5 | A1M12_RS01795 or A1M12_RS07110 | -
G3PAT180: glycerol-3-phosphate acyltransferase (C18:0) | Glycerol 3-phosphate + Octadecanoyl-ACP (n-C18:0ACP) -> 1-octadecanoyl-sn-glycerol 3-phosphate + acyl carrier protein | cytosol | 2.3.1.15 | A1M12_RS09015 and unknown gene | -
AGPAT180: 1-octadecanoyl-sn-glycerol 3-phosphate O-acyltransferase (n-C18:0) | 1-octadecanoyl-sn-glycerol 3-phosphate + Octadecanoyl-ACP (n-C18:0ACP) -> acyl carrier protein + 1,2-dioctadecanoyl-sn-glycerol 3-phosphate | cytosol | 2.3.1.51 | A1M12_RS13420 or A1M12_RS01540 or A1M12_RS11640 | -
LPLIPAL1A180: Lysophospholipase L1 (2-acylglycerophosphotidate, n-C18:0) | 1-octadecanoyl-sn-glycerol 3-phosphate + Water -> Glycerol 3-phosphate + proton + octadecanoate (n-C18:0) | cytosol | 3.1.1.5 | A1M12_RS01795 or A1M12_RS07110 | -
G3PAT181: glycerol-3-phosphate acyltransferase (C18:1) | Glycerol 3-phosphate + cis-octadec-11-enoyl-[acyl-carrier protein] (n-C18:1) -> 1-octadec-11-enoyl-sn-glycerol 3-phosphate + acyl carrier protein | cytosol | 2.3.1.15 | unknown gene and A1M12_RS09015 | -
AGPAT181: 1-octadec-7-enoyl-sn-glycerol 3-phosphate O-acyltransferase (n-C18:1) | 1-octadec-11-enoyl-sn-glycerol 3-phosphate + cis-octadec-11-enoyl-[acyl-carrier protein] (n-C18:1) -> acyl carrier protein + 1,2-dioctadec-11-enoyl-sn-glycerol 3-phosphate | cytosol | 2.3.1.51 | A1M12_RS11640 or A1M12_RS13420 or A1M12_RS01540 | -
DASYN181: CDP-diacylglycerol synthetase (n-C18:1) | CTP + proton + 1,2-dioctadec-11-enoyl-sn-glycerol 3-phosphate -> CDP-1,2-dioctadec-11-enoylglycerol + Diphosphate | cytosol | 2.7.7.41 | A1M12_RS08890 | -
PGSA181: Phosphatidylglycerol synthase (n-C18:1) | CDP-1,2-dioctadec-11-enoylglycerol + Glycerol 3-phosphate -> CMP + proton + Phosphatidylglycerophosphate (dioctadec-11-enoyl, n-C18:1) | cytosol | 2.7.8.5 | A1M12_RS08775 | -
PSSA181: Phosphatidylserine syntase (n-C18:1) | CDP-1,2-dioctadec-11-enoylglycerol + L-serine -> CMP + proton + phosphatidylserine (dioctadec-11-enoyl, n-C18:1) | cytosol | 2.7.8.8 | A1M12_RS13380 | -
PSD181: Phosphatidylserine decarboxylase (n-C18:1) | proton + phosphatidylserine (dioctadec-11-enoyl, n-C18:1) -> Carbon dioxide + phosphatidylethanolamine (dioctadec-11-enoyl, n-C18:1) | cytosol | 4.1.1.65 | A1M12_RS00785 | -
LPLIPAL1A181: Lysophospholipase L1 (2-acylglycerophosphotidate, n-C18:1) | 1-octadec-11-enoyl-sn-glycerol 3-phosphate + Water -> Glycerol 3-phosphate + proton + octadecenoate (n-C18:1) | cytosol | 3.1.1.5 | A1M12_RS01795 or A1M12_RS07110 | -
G3PATAI15: anteisopentadecanoyl-glycerol-3-phosphate O-acyltransferase | fa4coa,Anteiso-C15:0 CoA Anteisopentadecanoyl-CoA + Glycerol 3-phosphate + proton -> 1-anteisopentadecanoyl-sn-glycerol 3-phosphate (12-methyl-tetradecanoyl, anteiso-C15) + Coenzyme A | cytosol | 2.3.1.15 | A1M12_RS09015 and unknown gene | -
ACOAAGPATAI15: anteisopentadecanoyl-1-acylglycerol-3-phosphate O-acyltransferase | 1-anteisopentadecanoyl-sn-glycerol 3-phosphate (12-methyl-tetradecanoyl, anteiso-C15) + fa4coa,Anteiso-C15:0 CoA Anteisopentadecanoyl-CoA -> Coenzyme A + proton + 1,2-dianteisopentadecanoyl-sn-glycerol 3-phosphate (12-methyl-tetradecanoyl, anteiso-C15) | cytosol | 2.3.1.51 | A1M12_RS01540 or A1M12_RS13420 or A1M12_RS11640 | -
DASYNAI15: anteisopentadecanoyl-phosphatidate cytidylyltransferase | CTP + proton + 1,2-dianteisopentadecanoyl-sn-glycerol 3-phosphate (12-methyl-tetradecanoyl, anteiso-C15) -> CDP-1,2-dianteisopentadecanoylglycerol (12-methyl-tetradecanoyl, anteiso-C15) + Diphosphate | cytosol | 2.7.7.41 | A1M12_RS08890 | -
PGSAAI15: anteisopentadecanoyl-CDPdiacylglycerolsn-glycerol-3-phosphate 3-phosphatidyltransferase | CDP-1,2-dianteisopentadecanoylglycerol (12-methyl-tetradecanoyl, anteiso-C15) + Glycerol 3-phosphate -> CMP + proton + Phosphatidylglycerophosphate (12-methyl-tetradecanoyl, anteiso-C15) | cytosol | 2.7.8.5 | A1M12_RS08775 | -
PSSAAI15: anteisopentadecanoyl-CDPdiacylglycerol-serine O-phosphatidyltransferase | CDP-1,2-dianteisopentadecanoylglycerol (12-methyl-tetradecanoyl, anteiso-C15) + L-serine -> CMP + proton + Phosphatidylserine (12-methyl-tetradecanoyl, anteiso-C15) | cytosol | 2.7.8.8 | A1M12_RS13380 | -
PSDAI15: anteisopentadecanoyl-phosphatidylserine decarboxylase | proton + Phosphatidylserine (12-methyl-tetradecanoyl, anteiso-C15) -> Carbon dioxide + Phosphatidylethanolamine (12-methyl-tetradecanoyl, anteiso-C15) | cytosol | 4.1.1.65 | A1M12_RS00785 | -
G3PATAI17: anteisoheptadecanoyl-glycerol-3-phosphate O-acyltransferase | fa12coa,Anteiso-C17:0 CoA Anteisoheptadecanoyl-CoA + Glycerol 3-phosphate -> 1-anteisoheptadecanoyl-sn-glycerol 3-phosphate (14-methyl-hexadecanoyl, anteiso-C17) + Coenzyme A | cytosol | 2.3.1.15 | A1M12_RS09015 and unknown gene | -
ACOAAGPATAI17: anteisoheptadecanoyl-1-acylglycerol-3-phosphate O-acyltransferase | 1-anteisoheptadecanoyl-sn-glycerol 3-phosphate (14-methyl-hexadecanoyl, anteiso-C17) + fa12coa,Anteiso-C17:0 CoA Anteisoheptadecanoyl-CoA -> Coenzyme A + 1,2-dianteisoheptadecanoyl-sn-glycerol 3-phosphate (14-methyl-hexadecanoyl, anteiso-C17) | cytosol | 2.3.1.51 | A1M12_RS13420 or A1M12_RS01540 or A1M12_RS11640 | -
DASYNAI17: anteisoheptadecanoyl-phosphatidate cytidylyltransferase | CTP + proton + 1,2-dianteisoheptadecanoyl-sn-glycerol 3-phosphate (14-methyl-hexadecanoyl, anteiso-C17) -> CDP-1,2-dianteisoheptadecanoylglycerol (14-methyl-hexadecanoyl, anteiso-C17) + Diphosphate | cytosol | 2.7.7.41 | A1M12_RS08890 | -
PGSAAI17: anteisoheptadecanoyl-CDPdiacylglycerolsn-glycerol-3-phosphate 3-phosphatidyltransferase | CDP-1,2-dianteisoheptadecanoylglycerol (14-methyl-hexadecanoyl, anteiso-C17) + Glycerol 3-phosphate -> CMP + proton + Phosphatidylglycerophosphate (14-methyl-hexadecanoyl, anteiso-C17) | cytosol | 2.7.8.5 | A1M12_RS08775 | -
PGPPAI17: anteisoheptadecanoyl-Phosphatidylglycerophosphate phosphohydrolase | Water + Phosphatidylglycerophosphate (14-methyl-hexadecanoyl, anteiso-C17) -> Phosphatidylglycerol (14-methyl-hexadecanoyl, anteiso-C17) + hydrogenphosphate | cytosol | 3.1.3.27 | - | -
PSSAAI17: anteisoheptadecanoyl-CDPdiacylglycerol-serine O-phosphatidyltransferase | CDP-1,2-dianteisoheptadecanoylglycerol (14-methyl-hexadecanoyl, anteiso-C17) + L-serine -> CMP + proton + Phosphatidylserine (14-methyl-hexadecanoyl, anteiso-C17) | cytosol | 2.7.8.8 | A1M12_RS13380 | -
PSDAI17: anteisoheptadecanoyl-phosphatidylserine decarboxylase | proton + Phosphatidylserine (14-methyl-hexadecanoyl, anteiso-C17) -> Carbon dioxide + Phosphatidylethanolamine (14-methyl-hexadecanoyl, anteiso-C17) | cytosol | 4.1.1.65 | A1M12_RS00785 | -